Organism: Thioalkalivibrio sulfidiphilus HL-EbGr7. Proteins placed by automatic annotation (unreviewed entries).

Sub-pathway: IMP from 5-formamido-1-(5-phospho-D-ribosyl)imidazole-4-carboxamide
Step 1 of 1: IMP cyclohydrolase (EC 3.5.4.10); phosphoribosylaminoimidazolecarboxamide formyltransferase (EC 2.1.2.3). Genes: purH (Tgr7_0361, B8GUU8)
  IMP + H2O = 5-formamido-1-(5-phospho-D-ribosyl)imidazole-4-carboxamide [RHEA:18445]
  (6R)-10-formyltetrahydrofolate + 5-amino-1-(5-phospho-beta-D-ribosyl)imidazole-4-carboxamide = 5-formamido-1-(5-phospho-D-ribosyl)imidazole-4-carboxamide + (6S)-5,6,7,8-tetrahydrofolate [RHEA:22192]

Sub-pathway: N(1)-(5-phospho-D-ribosyl)glycinamide from 5-phospho-alpha-D-ribose 1-diphosphate
Step 1 of 2: amidophosphoribosyltransferase (EC 2.4.2.14). Genes: purF (Tgr7_1259, B8GQF0)
  5-phospho-beta-D-ribosylamine + L-glutamate + diphosphate = 5-phospho-alpha-D-ribose 1-diphosphate + L-glutamine + H2O [RHEA:14905]
Step 2 of 2: phosphoribosylamine--glycine ligase (EC 6.3.4.13). Genes: purD (Tgr7_0360, B8GUU7)
  5-phospho-beta-D-ribosylamine + glycine + ATP = N(1)-(5-phospho-beta-D-ribosyl)glycinamide + ADP + phosphate + H(+) [RHEA:17453]

Sub-pathway: N(2)-formyl-N(1)-(5-phospho-D-ribosyl)glycinamide from N(1)-(5-phospho-D-ribosyl)glycinamide (10-formyl THF route)
Step 1 of 1: phosphoribosylglycinamide formyltransferase 1 (EC 2.1.2.2). Genes: purN (Tgr7_2254, B8GUL4)
  N(1)-(5-phospho-beta-D-ribosyl)glycinamide + (6R)-10-formyltetrahydrofolate = N(2)-formyl-N(1)-(5-phospho-beta-D-ribosyl)glycinamide + (6S)-5,6,7,8-tetrahydrofolate + H(+) [RHEA:15053]

Sub-pathway: 5-amino-1-(5-phospho-D-ribosyl)imidazole from N(2)-formyl-N(1)-(5-phospho-D-ribosyl)glycinamide
Step 1 of 2: phosphoribosylformylglycinamidine synthase (EC 6.3.5.3). Genes: purL (Tgr7_1501, B8GRN1)
  N(2)-formyl-N(1)-(5-phospho-beta-D-ribosyl)glycinamide + L-glutamine + ATP + H2O = 2-formamido-N(1)-(5-O-phospho-beta-D-ribosyl)acetamidine + L-glutamate + ADP + phosphate + H(+) [RHEA:17129]
Step 2 of 2: phosphoribosylformylglycinamidine cyclo-ligase (EC 6.3.3.1). Genes: purM (Tgr7_2253, B8GUL3)
  2-formamido-N(1)-(5-O-phospho-beta-D-ribosyl)acetamidine + ATP = 5-amino-1-(5-phospho-beta-D-ribosyl)imidazole + ADP + phosphate + H(+) [RHEA:23032]

Sub-pathway: 5-amino-1-(5-phospho-D-ribosyl)imidazole-4-carboxylate from 5-amino-1-(5-phospho-D-ribosyl)imidazole (N5-CAIR route)
Step 1 of 2: 5-(carboxyamino)imidazole ribonucleotide synthase (EC 6.3.4.18). Genes: purK (Tgr7_2884, B8GP37)
  5-amino-1-(5-phospho-beta-D-ribosyl)imidazole + hydrogencarbonate + ATP = 5-carboxyamino-1-(5-phospho-D-ribosyl)imidazole + ADP + phosphate + 2 H(+) [RHEA:19317]
Step 2 of 2: 5-(carboxyamino)imidazole ribonucleotide mutase (EC 5.4.99.18). Genes: purE (Tgr7_2885, B8GP38)
  5-carboxyamino-1-(5-phospho-D-ribosyl)imidazole + H(+) = 5-amino-1-(5-phospho-D-ribosyl)imidazole-4-carboxylate [RHEA:13193]

Sub-pathway: 5-amino-1-(5-phospho-D-ribosyl)imidazole-4-carboxamide from 5-amino-1-(5-phospho-D-ribosyl)imidazole-4-carboxylate
Step 2 of 2: adenylosuccinate lyase (EC 4.3.2.2). Genes: Tgr7_1849 (B8GSM6)
  (2S)-2-[5-amino-1-(5-phospho-beta-D-ribosyl)imidazole-4-carboxamido]succinate = 5-amino-1-(5-phospho-beta-D-ribosyl)imidazole-4-carboxamide + fumarate [RHEA:23920]
  N(6)-(1,2-dicarboxyethyl)-AMP = fumarate + AMP [RHEA:16853]

Sub-pathway: formate from 10-formyl-5,6,7,8-tetrahydrofolate
Step 1 of 1: formyltetrahydrofolate deformylase (EC 3.5.1.10). Genes: purU (Tgr7_1693, B8GS72)
  (6R)-10-formyltetrahydrofolate + H2O = (6S)-5,6,7,8-tetrahydrofolate + formate + H(+) [RHEA:19833]

Pathway: IMP biosynthesis via de novo pathway (purine metabolism) in Thioalkalivibrio sulfidiphilus HL-EbGr7.
